KBase model GCF_000023725.1: Vitamin B6 metabolism
Organism: Flavobacteriaceae bacterium 3519-10
7 reactions and 6 genes.
The model file names no subsystems; reactions are grouped by the subsystem or pathway that their identifiers have in BiGG, VMH, KEGG or MetaCyc, so a group may be only a fragment of its pathway.

1. pyridoxine 5'-phosphate synthase, EC 2.6.99.2
   1-deoxy-D-xylulose5-phosphate + 3-Amino-2-oxopropyl phosphate => 2 H2O + Phosphate + H+ + Pyridoxine phosphate  (cytosol)
   Genes: FIC_RS09200
   KEGG R05838

2. Pyridoxine 5-phosphate:oxygen oxidoreductase (deaminating), EC 1.4.3.5
   O2 + Pyridoxine phosphate => Pyridoxal phosphate + H2O2  (cytosol)
   Genes: FIC_RS07050 and FIC_RS03525
   KEGG R00278

3. D-erythrose 4-phosphate:NAD+ oxidoreductase, EC 1.2.1.72
   H2O + NAD + D-Erythrose4-phosphate => NADH + 2 H+ + 4-Phosphoerythronate  (cytosol)
   Genes: FIC_RS03400
   KEGG R01825

4. Pyridoxamine-5'-phosphate:oxygen oxidoreductase (deaminating), EC 1.4.3.5
   H2O + O2 + Pyridoxamine phosphate => NH3 + Pyridoxal phosphate + H2O2  (cytosol)
   Genes: FIC_RS07050 and FIC_RS03525
   KEGG R00277

5. NAD-dependent threonine 4-phosphate dehydrogenase, EC 1.1.1.262
   NAD + 4-(Phosphonooxy)-threonine <=> NADH + H+ + 2-Amino-3-oxo-4-phosphonooxybutyrate  (cytosol)
   Genes: FIC_RS10670
   KEGG R05681

6. O-Phospho-4-hydroxy-L-threonine:2-oxoglutarate aminotransferase, EC 2.6.1.52
   2-Oxoglutarate + 4-(Phosphonooxy)-threonine <=> L-Glutamate + 2-Oxo-3-hydroxy-4-phosphobutanoate  (cytosol)
   Genes: FIC_RS05240
   KEGG R05085

7. Pyridoxal 5-phosphate synthase
   L-Glutamine + Glyceraldehyde3-phosphate + D-Ribulose5-phosphate => 3 H2O + Phosphate + Pyridoxal phosphate + L-Glutamate + H+  (cytosol)